One subsystem of Paraburkholderia_fungorum_MAG_04_testmultiplegenomes (TheMEMOLab/SalmonMicrobialGenomeAtlas_SMGA), a genome-scale metabolic model of Paraburkholderia fungorum: 7 reactions and 16 genes.

reaction | equation | compartment | EC | gene rule | PMID
(5-Glutamyl)-peptide:amino-acid 5-glutamyltransferase | L-3-Cyanoalanine + L-glutamate + H+ ⇌ gamma-Glutamyl-beta-cyanoalanine + H2O | cytosol | - | Paraburkholderia_fungorum_MAG_04__testmultiplegenomes.RAST.CDS.2049 or Paraburkholderia_fungorum_MAG_04__testmultiplegenomes.RAST.CDS.5041 or Paraburkholderia_fungorum_MAG_04__testmultiplegenomes.RAST.CDS.766 or Paraburkholderia_fungorum_MAG_04__testmultiplegenomes.RAST.CDS.4131 or Paraburkholderia_fungorum_MAG_04__testmultiplegenomes.RAST.CDS.5926 | -
(5-Glutamyl)-peptide:amino-acid 5-glutamyltransferase | L-3-Cyanoalanine + L-glutamate + 2 H+ → gamma-Glutamyl-3-aminopropiononitrile + CO2 + H2O | cytosol | - | Paraburkholderia_fungorum_MAG_04__testmultiplegenomes.RAST.CDS.5041 or Paraburkholderia_fungorum_MAG_04__testmultiplegenomes.RAST.CDS.5926 or Paraburkholderia_fungorum_MAG_04__testmultiplegenomes.RAST.CDS.766 or Paraburkholderia_fungorum_MAG_04__testmultiplegenomes.RAST.CDS.4131 or Paraburkholderia_fungorum_MAG_04__testmultiplegenomes.RAST.CDS.2049 | -
Alanyl Aminopeptidase (Cys-Gly) | L-cysteinylglycine + H2O → L-cysteine + Glycine | cytosol | 3.4.11.1, 3.4.11.2, 3.4.11.23 | (Paraburkholderia_fungorum_MAG_04__testmultiplegenomes.RAST.CDS.2937 or Paraburkholderia_fungorum_MAG_04__testmultiplegenomes.RAST.CDS.7532) or Paraburkholderia_fungorum_MAG_04__testmultiplegenomes.RAST.CDS.8820 or Paraburkholderia_fungorum_MAG_04__testmultiplegenomes.RAST.CDS.5846 or Paraburkholderia_fungorum_MAG_04__testmultiplegenomes.RAST.CDS.4851 or Paraburkholderia_fungorum_MAG_04__testmultiplegenomes.RAST.CDS.2870 or Paraburkholderia_fungorum_MAG_04__testmultiplegenomes.RAST.CDS.8820 | -
Gamma-Glutamylcysteine Synthetase | ATP + L-cysteine + L-glutamate → ADP + gamma-L-Glutamyl-L-cysteine + H+ + phosphate | cytosol | 6.3.2.2 | Paraburkholderia_fungorum_MAG_04__testmultiplegenomes.RAST.CDS.6983 or Paraburkholderia_fungorum_MAG_04__testmultiplegenomes.RAST.CDS.5550 | -
Glutathione Synthetase | ATP + gamma-L-Glutamyl-L-cysteine + Glycine → ADP + Reduced glutathione + H+ + phosphate | cytosol | 6.3.2.3 | Paraburkholderia_fungorum_MAG_04__testmultiplegenomes.RAST.CDS.6372 | -
Glutathione Peroxidase | 2 Reduced glutathione + Hydrogen peroxide → Oxidized glutathione + 2 H2O | cytosol | - | Paraburkholderia_fungorum_MAG_04__testmultiplegenomes.RAST.CDS.7515 or Paraburkholderia_fungorum_MAG_04__testmultiplegenomes.RAST.CDS.5463 | -
Gamma-glutamyltransferase | L-cysteinylglycine + L-glutamate → Reduced glutathione + H2O | cytosol | - | Paraburkholderia_fungorum_MAG_04__testmultiplegenomes.RAST.CDS.2049 or Paraburkholderia_fungorum_MAG_04__testmultiplegenomes.RAST.CDS.5926 or Paraburkholderia_fungorum_MAG_04__testmultiplegenomes.RAST.CDS.4131 or Paraburkholderia_fungorum_MAG_04__testmultiplegenomes.RAST.CDS.766 or Paraburkholderia_fungorum_MAG_04__testmultiplegenomes.RAST.CDS.5041 | -

Genes: Paraburkholderia_fungorum_MAG_04__testmultiplegenomes.RAST.CDS.2049, Paraburkholderia_fungorum_MAG_04__testmultiplegenomes.RAST.CDS.5041, Paraburkholderia_fungorum_MAG_04__testmultiplegenomes.RAST.CDS.766, Paraburkholderia_fungorum_MAG_04__testmultiplegenomes.RAST.CDS.4131, Paraburkholderia_fungorum_MAG_04__testmultiplegenomes.RAST.CDS.5926, Paraburkholderia_fungorum_MAG_04__testmultiplegenomes.RAST.CDS.2937, Paraburkholderia_fungorum_MAG_04__testmultiplegenomes.RAST.CDS.7532, Paraburkholderia_fungorum_MAG_04__testmultiplegenomes.RAST.CDS.8820, Paraburkholderia_fungorum_MAG_04__testmultiplegenomes.RAST.CDS.5846, Paraburkholderia_fungorum_MAG_04__testmultiplegenomes.RAST.CDS.4851, Paraburkholderia_fungorum_MAG_04__testmultiplegenomes.RAST.CDS.2870, Paraburkholderia_fungorum_MAG_04__testmultiplegenomes.RAST.CDS.6983, Paraburkholderia_fungorum_MAG_04__testmultiplegenomes.RAST.CDS.5550, Paraburkholderia_fungorum_MAG_04__testmultiplegenomes.RAST.CDS.7515, Paraburkholderia_fungorum_MAG_04__testmultiplegenomes.RAST.CDS.5463, Paraburkholderia_fungorum_MAG_04__testmultiplegenomes.RAST.CDS.6372

Subsystem: Glutathione metabolism